MapMan bin: RNA processing > organelle machinery > RNA modification > C-to-U RNA editing > PPR-type RNA editing factor activities > RNA editing factor (MEF9)
Species: Saccharum spontaneum
Database: MapMan bin assignment (PLAZA 5.0)
Identifier: 16.11.3.3.4.7
Parent bin: RNA processing > organelle machinery > RNA modification > C-to-U RNA editing > PPR-type RNA editing factor activities

Genes assigned to this bin (2):
- Sspon.08G0011160-4D
- Sspon.08G0011160-2B
